Erythritol degradation in Novosphingobium sediminis

Class: Carbohydrate metabolism. Proteins placed by automatic annotation (unreviewed entries).

Member: L-erythrulose-1-phosphate isomerase (EC 5.3.1.33). Genes: tpiA (NSE01_25820, A0A512AM04)
  L-erythrulose 1-phosphate = D-erythrulose 4-phosphate [RHEA:49588]
